Glycerol-3-phosphate dehydrogenase [NAD(+)], cytoplasmic (Probable glycerol-3-phosphate dehydrogenase 2, gpdh-2, UniProt P34517)

Organism: Caenorhabditis elegans
EC: 1.1.1.8
Copies in the complex: 2

Reactions catalysed
NADH + Hydrogen Ion + Dihydroxyacetone phosphate => NAD + Glycerol 3-phosphate
Dihydroxyacetone phosphate + NADH => Glycerol 3-phosphate + NAD